Glycosylphosphatidylinositol (GPI)-anchor biosynthesis - Penicillium rubens
KEGG pathway pcs00563
Organism: Penicillium rubens (Eukaryotes > Fungi > Ascomycetes > Eurotiomycetes)
Derived from the reference map by orthology, which does not show that the pathway is active here.
Class: Metabolism > Glycan biosynthesis and metabolism

Cell surface proteins can be attached to the cell membrane via the glycolipid structure called glycosylphosphatidylinositol (GPI) anchor. Hundreds of GPI-anchored proteins have been identified in many eukaryotes ranging from protozoa and fungi to mammals. All protein-linked GPI anchors share a common core structure, characterized by the substructure Man (a1-4) GlcN (a1-6) myo-inositol-1P-lipid. Biosynthesis of GPI anchors proceeds in three stages: (i) preassembly of a GPI precursor in the ER membrane, (ii) attachment of the GPI to the C-terminus of a newly synthesized protein in the lumen of the ER, and (iii) lipid remodeling and/or carbohydrate side-chain modifications in the ER and the Golgi. Defects of GPI anchor biosynthesis gene result in a genetic disorder, paroxysmal nocturnal hemoglobinuria.

Reactions:
- 1-Phosphatidyl-D-myo-inositol => (GlcNAc)1 (Ino-P)1. UDP-N-acetyl-D-glucosamine + 1-Phosphatidyl-D-myo-inositol <=> UDP + G00143 (R05916, EC 2.4.1.198). Catalysed by phosphatidylinositol N-acetylglucosaminyltransferase subunit A: N7525_006211; phosphatidylinositol N-acetylglucosaminyltransferase subunit H: N7525_002580; phosphatidylinositol N-acetylglucosaminyltransferase subunit P: N7525_007981.
- (GlcNAc)1 (Ino-P)1 => (GlcN)1 (Ino-P)1. G00143 + H2O <=> G00144 + Acetate (R05917, EC 3.5.1.89). Catalysed by N-acetylglucosaminylphosphatidylinositol deacetylase: N7525_006915.
- (GlcN)1 (Ino(acyl)-P)1 => (GlcN)1 (Ino(acyl)-P)1 (Man)1. Dolichyl phosphate D-mannose + G00145 <=> Dolichyl phosphate + G00146 (R05919, EC 2.4.1.-). Catalysed by GPI mannosyltransferase 1 subunit M: N7525_007932.
- (GlcN)1 (Ino(acyl)-P)1 (Man)1 <=> (GlcN)1 (Ino(acyl)-P)1 (Man)2. G00146 + Dolichyl phosphate D-mannose <=> G13128 + Dolichyl phosphate (R12350, EC 2.4.1.-). Catalysed by GPI mannosyltransferase 2: N7525_005614.
- (GlcN)1 (Ino(acyl)-P)1 (Man)2 (EtN)1 (P)1 => (GlcN)1 (Ino(acyl)-P)1 (Man)3 (EtN)1 (P)1. Dolichyl phosphate D-mannose + G00148 <=> Dolichyl phosphate + G00149 (R05922, EC 2.4.1.-). Catalysed by GPI mannosyltransferase 3: N7525_000637.
- (GlcN)1 (Ino(acyl)-P)1 (Man)3 (EtN)2 (P)2 => (GlcN)1 (Ino(acyl)-P)1 (Man)3 (EtN)3 (P)3. Phosphatidylethanolamine + G13044 <=> 1,2-Diacyl-sn-glycerol + G13152 (R12702, EC 2.7.-.-). Catalysed by ethanolamine phosphate transferase 2 subunit G: N7525_011045.
- C22970 => C22971. C22970 + H2O <=> C22971 + Hexadecanoic acid (R13398, EC 3.-.-.-). Catalysed by GPI inositol-deacylase: N7525_001884.
- Dolichyl phosphate D-mannose + (GlcN)1 (Ino(acyl)-P)1 (Man)3 (EtN)1 (P)1 => (GlcN)1 (Ino(acyl)-P)1 (Man)4 (EtN)1 (P)1. Dolichyl phosphate D-mannose + G00149 <=> Dolichyl phosphate + G00140 (R07129, EC 2.4.1.-). Catalysed by GPI mannosyltransferase 4: N7525_008574.
- (GlcN)1 (Ino(acyl)-P)1 (Man)4 (EtN)2 (P)2 + Phosphatidylethanolamine => (GlcN)1 (Ino(acyl)-P)1 (Man)4 (EtN)3 (P)3. Phosphatidylethanolamine + G00141 <=> 1,2-Diacyl-sn-glycerol + G00151 (R05924, EC 2.7.-.-). Catalysed by ethanolamine phosphate transferase 2 subunit G: N7525_011045.
- C22972 => Hexadecanoic acid + C22966. C22972 + H2O <=> C22966 + Hexadecanoic acid (R12687, EC 3.-.-.-). Catalysed by GPI inositol-deacylase: N7525_001884.

Other genes on the map:
- N7525_010272: uncharacterized protein [K05290]
